Peptidyl-diphthamide biosynthesis in Maylandia zebra

Class: Protein modification. Proteins placed by automatic annotation (unreviewed entries).

Member: diphthine--ammonia ligase (EC 6.3.1.14). Genes: ENSMZEG00005002494.1 (A0A3P9AZX3)
  diphthine-[translation elongation factor 2] + NH4(+) + ATP = diphthamide-[translation elongation factor 2] + AMP + diphosphate + H(+) [RHEA:19753]
Member: 2-(3-amino-3-carboxypropyl)histidine synthase (EC 2.5.1.108). Genes: ENSMZEG00005007514.1 (A0A3P9BJ18)
  L-histidyl-[translation elongation factor 2] + S-adenosyl-L-methionine = 2-[(3S)-amino-3-carboxypropyl]-L-histidyl-[translation elongation factor 2] + S-methyl-5'-thioadenosine + H(+) [RHEA:36783]
Member: diphthine methyl ester synthase (EC 2.1.1.314). Genes: ENSMZEG00005017902.1 (A0A3P9CNL8)
  2-[(3S)-amino-3-carboxypropyl]-L-histidyl-[translation elongation factor 2] + 4 S-adenosyl-L-methionine = diphthine methyl ester-[translation elongation factor 2] + 4 S-adenosyl-L-homocysteine + 3 H(+) [RHEA:42652]
Other members. Genes: ENSMZEG00005011623.1 (A0A3P9C0T4)
